Organism: Latilactobacillus sakei subsp. sakei 23K. Proteins placed by automatic annotation (unreviewed entries).

Sub-pathway: formate from pyruvate
Step 1 of 1: formate C-acetyltransferase (EC 2.3.1.54). Genes: pflB (LCA_0974, Q38X05)
  formate + acetyl-CoA = pyruvate + CoA [RHEA:11844]

Pathway: pyruvate fermentation (fermentation) in Latilactobacillus sakei subsp. sakei 23K.
